Pathway: Sesquiterpenoid and triterpenoid biosynthesis - Metarhizium brunneum
KEGG pathway mbrn00909
Organism: Metarhizium brunneum (Eukaryotes > Fungi > Ascomycetes > Sordariomycetes)
Projected from a reference pathway through KEGG orthologs, so not all of it need apply to this organism.
Class: Metabolism > Metabolism of terpenoids and polyketides

Sesquiterpenoids (C15 terpenoids) are a group of terpenoids consisting of three isoprene units. They are derive from farnesyl diphosphate (FPP) and can be cyclized to produce various skeletal structures. Sesquiterpenoid biosynthesis begins with the loss of diphosphate from FPP under the action of sesquiterpene synthesis enzymes, generating an allylic cation that is highly susceptible to intramolecular attacks. Cyclization of the farnesyl cation may take place onto either of the remaining double bonds with the result that 6-, 10-, or 11-membered rings may be formed. Many sesquiterpenoids have been isolated from plants, fungi, marine organisms, and Streptomyces species. This map shows a few examples of acyclic and cyclic sesquiterpenoids.

Reactions:
  trans,trans-Farnesyl diphosphate => Presqualene diphosphate. 2 trans,trans-Farnesyl diphosphate <=> Diphosphate + Presqualene diphosphate (R00702, EC 2.5.1.21). Catalysed by farnesyl-diphosphate farnesyltransferase: G6M90_00g028400 (26245958), G6M90_00g052610 (26246750).
  Presqualene diphosphate => Squalene. Presqualene diphosphate + NADPH + H+ <=> Diphosphate + Squalene + NADP+ (R02872, EC 2.5.1.21). Catalysed by farnesyl-diphosphate farnesyltransferase: G6M90_00g028400, G6M90_00g052610.
  Squalene => (S)-2,3-Epoxysqualene. Squalene + Oxygen + [Reduced NADPH---hemoprotein reductase] <=> (S)-2,3-Epoxysqualene + [Oxidized NADPH---hemoprotein reductase] + H2O (R02874, EC 1.14.14.17). Catalysed by squalene monooxygenase: G6M90_00g021650 (26237827).
  (S)-2,3-Epoxysqualene <=> Protostadienol (R09689, EC 5.4.99.32). Catalysed by protostadienol synthase: PDSA (26246762).
  trans,trans-Farnesyl diphosphate => Aristolochene. trans,trans-Farnesyl diphosphate <=> Aristolochene + Diphosphate (R02307, EC 4.2.3.9). Catalysed by aristolochene synthase: Ari1 (26238239).
